Organism: Vibrio alginolyticus NBRC 15630 = ATCC 17749. Proteins placed by automatic annotation (unreviewed entries).

Sub-pathway: lipid IV(A) from (3R)-3-hydroxytetradecanoyl-[acyl-carrier-protein] and UDP-N-acetyl-alpha-D-glucosamine
Step 1 of 6: acyl-[acyl-carrier-protein]--UDP-N-acetylglucosamine O-acyltransferase (EC 2.3.1.129). Genes: lpxA (N646_1415, A0A2I3C8C3)
  a (3R)-hydroxyacyl-[ACP] + UDP-N-acetyl-alpha-D-glucosamine = a UDP-3-O-[(3R)-3-hydroxyacyl]-N-acetyl-alpha-D-glucosamine + holo-[ACP] [RHEA:67812]
Step 2 of 6: UDP-3-O-acyl-N-acetylglucosamine deacetylase (EC 3.5.1.108). Genes: lpxC (N646_2620, A0A2I3CEJ2)
  a UDP-3-O-[(3R)-3-hydroxyacyl]-N-acetyl-alpha-D-glucosamine + H2O = a UDP-3-O-[(3R)-3-hydroxyacyl]-alpha-D-glucosamine + acetate [RHEA:67816]
Step 4 of 6: UDP-2,3-diacylglucosamine diphosphatase (EC 3.6.1.54). Genes: lpxH (N646_0196, A0A2I3BYV3)
  UDP-2-N,3-O-bis[(3R)-3-hydroxytetradecanoyl]-alpha-D-glucosamine + H2O = 2-N,3-O-bis[(3R)-3-hydroxytetradecanoyl]-alpha-D-glucosaminyl 1-phosphate + UMP + 2 H(+) [RHEA:25213]
Step 6 of 6: tetraacyldisaccharide 4'-kinase (EC 2.7.1.130). Genes: lpxK (N646_0049, A0A2I3BY63)
  a lipid A disaccharide + ATP = a lipid IVA + ADP + H(+) [RHEA:67840]

Pathway: lipid IV(A) biosynthesis (glycolipid biosynthesis) in Vibrio alginolyticus NBRC 15630 = ATCC 17749.
